Organism: Pollutimonas subterranea. Proteins placed by automatic annotation (unreviewed entries).

Sub-pathway: D-alanine from L-alanine
Step 1 of 1: alanine racemase (EC 5.1.1.1). Genes: alr (CR159_16035, A0A2N4U1F7), alr (CR159_02715, A0A2N4U8U4)
  L-alanine = D-alanine [RHEA:20249]

Pathway: D-alanine biosynthesis (amino-acid biosynthesis) in Pollutimonas subterranea.
